Steroid biosynthesis - Sphingomonas hankookensis
KEGG pathway shan00100
Organism: Sphingomonas hankookensis (Prokaryotes > Bacteria > Alphaproteobacteria > Sphingomonas)
Projected from a reference pathway through KEGG orthologs, so not all of it need apply to this organism.
Class: Metabolism > Lipid metabolism

[Reactions]
* Delta7-Avenasterol => 5-Dehydroavenasterol. Delta7-Avenasterol + 2 Ferrocytochrome b5 + Oxygen + 2 H+ <=> 5-Dehydroavenasterol + 2 Ferricytochrome b5 + 2 H2O (R07486, EC 1.14.19.20). Catalysed by Delta7-sterol 5-desaturase: PPZ50_03080.
* Episterol => 5-Dehydroepisterol. Episterol + 2 Ferrocytochrome b5 + Oxygen + 2 H+ <=> 5-Dehydroepisterol + 2 Ferricytochrome b5 + 2 H2O (R07491, EC 1.14.19.20). Catalysed by Delta7-sterol 5-desaturase: PPZ50_03080.
* Lathosterol => 7-Dehydrocholesterol. Lathosterol + 2 Ferrocytochrome b5 + Oxygen + 2 H+ <=> 7-Dehydrocholesterol + 2 Ferricytochrome b5 + 2 H2O (R07215, EC 1.14.19.20). Catalysed by Delta7-sterol 5-desaturase: PPZ50_03080.
* Episterol => 5,7,24(28)-Ergostatrienol. Episterol + 2 Ferrocytochrome b5 + Oxygen + 2 H+ <=> 5,7,24(28)-Ergostatrienol + 2 Ferricytochrome b5 + 2 H2O (R07505). Catalysed by Delta7-sterol 5-desaturase: PPZ50_03080.
